Organism: Physcomitrium patens
Source: MapMan bin assignment (PLAZA 5.0)

Genes assigned to this bin (3):
- LOC112284304 (protein TIC 21, chloroplastic)
- LOC112287308 (protein TIC 21, chloroplastic)
- LOC112278272 (protein TIC 21, chloroplastic)

MapMan bin: Nutrient uptake > metal homeostasis > iron > iron storage > iron transporter (PIC)
Identifier: 25.4.2.4.2
Parent bin: Nutrient uptake > metal homeostasis > iron > iron storage
